N-acetylmuramate degradation in Knoellia sinensis KCTC 19936

Class: Amino-sugar metabolism. Proteins placed by automatic annotation (unreviewed entries).

Member: N-acetylmuramic acid 6-phosphate etherase (EC 4.2.1.126). Genes: murQ (N802_09305, A0A0A0IYK3)
  N-acetyl-D-muramate 6-phosphate + H2O = N-acetyl-D-glucosamine 6-phosphate + (R)-lactate [RHEA:26410]
